Arhgap19
Organism: Rattus norvegicus (translated from human by orthology)
Evidence: text mining, prediction, high-throughput screens or automatic expansion of pathway diagrams; not curated as such by hand
Identifier: M0R5V4

Text-mined or predicted regulation:
- Rock2 acts on Arhgap19 [Sparser; PMID 29420299]
- Transcription factors without a cited paper, each regulates transcription of Arhgap19: A0A8I5ZMQ8, A6IHU9, A6KC47, E2f4, Egr1, Ets1, Foxa1, Gata2, Spi1, Tfap2c [PAZAR, DoRothEA confidence D]; Elf5, Hhex, Irf3 [ReMap, DoRothEA confidence D]; Fos [ENCODE-proximal, PAZAR, DoRothEA confidence D]; Nfya, Nfyb [ENCODE-proximal]